A KEGG organism pathway
Organism: Anoxybacter fermentans (Prokaryotes > Bacteria > Clostridia > Anoxybacter)
Genes are placed on KEGG's reference pathway by orthology. The organism may not use every step.

## Reactions
  UDP-N-acetyl-alpha-D-glucosamine => UDP-N-acetyl-3-(1-carboxyvinyl)-D-glucosamine. Phosphoenolpyruvate + UDP-N-acetyl-alpha-D-glucosamine <=> UDP-N-acetyl-3-(1-carboxyvinyl)-D-glucosamine + Orthophosphate (R00660, EC 2.5.1.7). Catalysed by UDP-N-acetylglucosamine 1-carboxyvinyltransferase: BBF96_06255, BBF96_11640.
  UDP-N-acetyl-3-(1-carboxyvinyl)-D-glucosamine => UDP-N-acetylmuramate. UDP-N-acetylmuramate + NAD+ <=> UDP-N-acetyl-3-(1-carboxyvinyl)-D-glucosamine + NADH + H+ (R03191, EC 1.3.1.98). Catalysed by UDP-N-acetylmuramate dehydrogenase: BBF96_01180, BBF96_06260.
  UDP-N-acetylmuramate => UDP-N-acetylmuramoyl-L-alanine. ATP + UDP-N-acetylmuramate + L-Alanine <=> ADP + Orthophosphate + UDP-N-acetylmuramoyl-L-alanine (R03193, EC 6.3.2.8). Catalysed by UDP-N-acetylmuramate--alanine ligase: BBF96_06265.
  UDP-N-acetylmuramoyl-L-alanine => UDP-N-acetylmuramoyl-L-alanyl-D-glutamate. ATP + UDP-N-acetylmuramoyl-L-alanine + D-Glutamate <=> ADP + Orthophosphate + UDP-N-acetylmuramoyl-L-alanyl-D-glutamate (R02783, EC 6.3.2.9). Catalysed by UDP-N-acetylmuramoylalanine--D-glutamate ligase: BBF96_06280.
  UDP-N-acetylmuramoyl-L-alanyl-gamma-D-glutamyl-L-lysine + D-Alanyl-D-alanine => UDPMurNAc(oyl-L-Ala-D-gamma-Glu-L-Lys-D-Ala-D-Ala). ATP + UDP-N-acetylmuramoyl-L-alanyl-gamma-D-glutamyl-L-lysine + D-Alanyl-D-alanine <=> ADP + Orthophosphate + UDPMurNAc(oyl-L-Ala-D-gamma-Glu-L-Lys-D-Ala-D-Ala) (R04573, EC 6.3.2.10). Catalysed by UDP-N-acetylmuramoyl-tripeptide--D-alanyl-D-alanine ligase: BBF96_06290.
  UDPMurNAc(oyl-L-Ala-D-gamma-Glu-L-Lys-D-Ala-D-Ala) + di-trans,poly-cis-Undecaprenyl phosphate => MurAc(oyl-L-Ala-D-gamma-Glu-L-Lys-D-Ala-D-Ala)-diphospho-undecaprenol. UDPMurNAc(oyl-L-Ala-D-gamma-Glu-L-Lys-D-Ala-D-Ala) + di-trans,poly-cis-Undecaprenyl phosphate <=> UMP + MurAc(oyl-L-Ala-D-gamma-Glu-L-Lys-D-Ala-D-Ala)-diphospho-undecaprenol (R05629, EC 2.7.8.13). Catalysed by phospho-N-acetylmuramoyl-pentapeptide-transferase: BBF96_06285.
  MurAc(oyl-L-Ala-D-gamma-Glu-L-Lys-D-Ala-D-Ala)-diphospho-undecaprenol => Undecaprenyl-diphospho-N-acetylmuramoyl-(N-acetylglucosamine)-L-alanyl-gamma-D-glutamyl-L-lysyl-D-alanyl-D-alanine. MurAc(oyl-L-Ala-D-gamma-Glu-L-Lys-D-Ala-D-Ala)-diphospho-undecaprenol + UDP-N-acetyl-alpha-D-glucosamine <=> Undecaprenyl-diphospho-N-acetylmuramoyl-(N-acetylglucosamine)-L-alanyl-gamma-D-glutamyl-L-lysyl-D-alanyl-D-alanine + UDP (R05662, EC 2.4.1.227). Catalysed by UDP-N-acetylglucosamine--N-acetylmuramyl-(pentapeptide) pyrophosphoryl-undecaprenol N-acetylglucosamine transferase: BBF96_06270.
  UDP-N-acetylmuramoyl-L-alanyl-D-glutamate => UDP-N-acetylmuramoyl-L-alanyl-gamma-D-glutamyl-meso-2,6-diaminopimelate. ATP + UDP-N-acetylmuramoyl-L-alanyl-D-glutamate + meso-2,6-Diaminoheptanedioate <=> ADP + Orthophosphate + UDP-N-acetylmuramoyl-L-alanyl-gamma-D-glutamyl-meso-2,6-diaminopimelate (R02788, EC 6.3.2.13). Catalysed by UDP-N-acetylmuramoyl-L-alanyl-D-glutamate--2,6-diaminopimelate ligase: BBF96_06295, BBF96_15605.
  UDP-N-acetylmuramoyl-L-alanyl-gamma-D-glutamyl-meso-2,6-diaminopimelate + D-Alanyl-D-alanine => UDP-N-acetylmuramoyl-L-alanyl-D-glutamyl-6-carboxy-L-lysyl-D-alanyl-D-alanine. ATP + UDP-N-acetylmuramoyl-L-alanyl-gamma-D-glutamyl-meso-2,6-diaminopimelate + D-Alanyl-D-alanine <=> ADP + Orthophosphate + UDP-N-acetylmuramoyl-L-alanyl-D-glutamyl-6-carboxy-L-lysyl-D-alanyl-D-alanine (R04617, EC 6.3.2.10). Catalysed by UDP-N-acetylmuramoyl-tripeptide--D-alanyl-D-alanine ligase: BBF96_06290.
  UDP-N-acetylmuramoyl-L-alanyl-D-glutamyl-6-carboxy-L-lysyl-D-alanyl-D-alanine + di-trans,poly-cis-Undecaprenyl phosphate => Undecaprenyl-diphospho-N-acetylmuramoyl-L-alanyl-D-glutamyl-meso-2,6-diaminopimeloyl-D-alanyl-D-alanine. UDP-N-acetylmuramoyl-L-alanyl-D-glutamyl-6-carboxy-L-lysyl-D-alanyl-D-alanine + di-trans,poly-cis-Undecaprenyl phosphate <=> UMP + Undecaprenyl-diphospho-N-acetylmuramoyl-L-alanyl-D-glutamyl-meso-2,6-diaminopimeloyl-D-alanyl-D-alanine (R05630, EC 2.7.8.13). Catalysed by phospho-N-acetylmuramoyl-pentapeptide-transferase: BBF96_06285.
  Undecaprenyl-diphospho-N-acetylmuramoyl-L-alanyl-D-glutamyl-meso-2,6-diaminopimeloyl-D-alanyl-D-alanine => Undecaprenyl-diphospho-N-acetylmuramoyl-(N-acetylglucosamine)-L-alanyl-D-glutamyl-meso-2,6-diaminopimeloyl-D-alanyl-D-alanine. Undecaprenyl-diphospho-N-acetylmuramoyl-L-alanyl-D-glutamyl-meso-2,6-diaminopimeloyl-D-alanyl-D-alanine + UDP-N-acetyl-alpha-D-glucosamine <=> Undecaprenyl-diphospho-N-acetylmuramoyl-(N-acetylglucosamine)-L-alanyl-D-glutamyl-meso-2,6-diaminopimeloyl-D-alanyl-D-alanine + UDP (R05032, EC 2.4.1.227). Catalysed by UDP-N-acetylglucosamine--N-acetylmuramyl-(pentapeptide) pyrophosphoryl-undecaprenol N-acetylglucosamine transferase: BBF96_06270.
  UDP-N-acetyl-3-(1-carboxyvinyl)-D-glucosamine => UDP-N-acetylmuramate. UDP-N-acetylmuramate + NADP+ <=> UDP-N-acetyl-3-(1-carboxyvinyl)-D-glucosamine + NADPH + H+ (R03192, EC 1.3.1.98). Catalysed by UDP-N-acetylmuramate dehydrogenase: BBF96_01180, BBF96_06260.
  D-Alanine <=> D-Alanyl-D-alanine. ATP + 2 D-Alanine <=> ADP + Orthophosphate + D-Alanyl-D-alanine (R01150, EC 6.3.2.4). Catalysed by D-alanine-D-alanine ligase: BBF96_05345, BBF96_06345.
  trans,trans-Farnesyl diphosphate => di-trans,poly-cis-Undecaprenyl diphosphate. trans,trans-Farnesyl diphosphate + 8 Isopentenyl diphosphate <=> di-trans,poly-cis-Undecaprenyl diphosphate + 8 Diphosphate (R06447, EC 2.5.1.31). Catalysed by undecaprenyl diphosphate synthase: BBF96_02580.
  di-trans,poly-cis-Undecaprenyl diphosphate => di-trans,poly-cis-Undecaprenyl phosphate. di-trans,poly-cis-Undecaprenyl diphosphate + H2O <=> di-trans,poly-cis-Undecaprenyl phosphate + Orthophosphate (R05627, EC 3.6.1.27). Catalysed by undecaprenyl-diphosphatase: BBF96_02885.

## Other genes on the map
  BBF96_02330: D-alanyl-D-alanine carboxypeptidase [K07258; EC 3.4.16.4]
  BBF96_06275: stage V sporulation protein E [K03588; EC 2.4.99.28]
  BBF96_06300: stage V sporulation protein D (sporulation-specific penicillin-binding protein) [K08384]
  BBF96_07715: peptidoglycan glycosyltransferase [K05837; EC 2.4.99.28]
  BBF96_07735: penicillin-binding protein 2 [K05515; EC 3.4.16.4]
  BBF96_08560: D-alanyl-D-alanine carboxypeptidase [K07258; EC 3.4.16.4]
  BBF96_09830: penicillin-binding protein 1A [K05366; EC 2.4.99.28, 3.4.16.4]
  BBF96_14965: D-alanyl-D-alanine carboxypeptidase [K07258; EC 3.4.16.4]

## Compounds on the reference map, across all species
UDP-N-acetyl-alpha-D-glucosamine; D-Alanine; trans,trans-Farnesyl diphosphate; UDP-N-acetylmuramoyl-L-alanyl-D-glutamate; D-Alanyl-D-alanine; UDP-N-acetylmuramate; UDP-N-acetylmuramoyl-L-alanine; di-trans,poly-cis-Undecaprenyl diphosphate; UDP-N-acetyl-3-(1-carboxyvinyl)-D-glucosamine; UDPMurNAc(oyl-L-Ala-D-gamma-Glu-L-Lys-D-Ala-D-Ala); MurAc(oyl-L-Ala-D-gamma-Glu-L-Lys-D-Ala-D-Ala)-diphospho-undecaprenol; UDP-N-acetylmuramoyl-L-alanyl-gamma-D-glutamyl-meso-2,6-diaminopimelate; UDP-N-acetylmuramoyl-L-alanyl-D-glutamyl-6-carboxy-L-lysyl-D-alanyl-D-alanine; UDP-N-acetylmuramoyl-L-alanyl-gamma-D-glutamyl-L-lysine; Undecaprenyl-diphospho-N-acetylmuramoyl-(N-acetylglucosamine)-L-alanyl-gamma-D-glutamyl-L-lysyl-D-alanyl-D-alanine; Undecaprenyl-diphospho-N-acetylmuramoyl-(N-acetylglucosamine)-L-alanyl-D-isoglutaminyl-L-lysyl-D-alanyl-D-alanine; Undecaprenyl-diphospho-N-acetylmuramoyl-(N-acetylglucosamine)-L-alanyl-D-isoglutaminyl-L-lysyl-(glycyl)5-D-alanyl-D-alanine; Crosslinked peptidoglycan; Undecaprenyl-diphospho-N-acetylmuramoyl-L-alanyl-D-glutamyl-meso-2,6-diaminopimeloyl-D-alanyl-D-alanine; Undecaprenyl-diphospho-N-acetylmuramoyl-(N-acetylglucosamine)-L-alanyl-D-glutamyl-meso-2,6-diaminopimeloyl-D-alanyl-D-alanine; Undecaprenyl-diphospho-N-acetylmuramoyl-(N-acetylglucosamine)-L-alanyl-D-isoglutaminyl-L-lysyl-(glycyl)-D-alanyl-D-alanine; Undecaprenyl-diphospho-N-acetylmuramoyl-(N-acetylglucosamine)-L-alanyl-D-isoglutaminyl-L-lysyl-(glycyl)3-D-alanyl-D-alanine; Undecaprenyl-diphospho-N-acetylmuramoyl-(N-acetylglucosamine)-L-alanyl-gamma-D-glutamyl-L-lysyl-(L-alanyl-L-alanyl)-D-alanyl-D-alanine; Undecaprenyl-diphospho-N-acetylmuramoyl-(N-acetylglucosamine)-L-alanyl-gamma-D-glutamyl-L-lysyl-(L-alanyl)-D-alanyl-D-alanine; di-trans,poly-cis-Undecaprenyl phosphate; di-trans,poly-cis-Undecaprenol; UDP-N-acetyl-alpha-D-muramoyl-L-alanyl-L-glutamate

This pathway is Peptidoglycan biosynthesis - Anoxybacter fermentans.
KEGG pathway aft00550
Class: Metabolism > Glycan biosynthesis and metabolism

Peptidoglycan is a macromolecule made of long aminosugar strands cross-linked by short peptides. It forms the cell wall in bacteria surrounding the cytoplasmic membrane. The glycan strands are typically comprised of repeating N-acetylglucosamine (GlcNAc) and N-acetylmuramic acid (MurNAc) disaccharides. Each MurNAc is linked to a peptide of three to five amino acid residues. Disaccharide subunits are first assembled on the cytoplasmic side of the bacterial membrane on a polyisoprenoid anchor (lipid I and II). Polymerization of disaccharide subunits by transglycosylases and cross-linking of glycan strands by transpeptidases occur on the other side of the membrane. Bacterial cell wall biosynthesis inhibitors form a major class of antibiotics.

## Related pathways
  D-Amino acid metabolism; Amino sugar and nucleotide sugar metabolism; Terpenoid backbone biosynthesis
